Organism: Methylophaga nitratireducenticrescens JAM1, genome GCF_000260985.4 (Gammaproteobacteria); 10 of 11 orthologous groups of one pathway present.

- IlvA, Threonine deaminase (COG1171; EC 4.3.1.19): Q7A_RS13160 (WP_014708102.1, 504 aa)
  L-threonine = 2-oxobutanoate + NH4(+)
- IlvB, Acetolactate synthase large subunit (COG0028; EC 2.2.1.6): Q7A_RS01960 (WP_014705645.1, 546 aa), Q7A_RS09975 (WP_014707232.1, 580 aa), Q7A_RS12530 (WP_014707982.1, 545 aa)
  2 pyruvate + H(+) = (2S)-2-acetolactate + CO2
- IlvH, Acetolactate synthase small subunit (COG0440; EC 2.2.1.6): Q7A_RS09970 (WP_014707231.1, 165 aa)
  2 pyruvate + H(+) = (2S)-2-acetolactate + CO2
- IlvC, Ketol-acid reductoisomerase (COG0059; EC 1.1.1.86): Q7A_RS09965 (WP_041355142.1, 336 aa)
  (1) (2R)-2,3-dihydroxy-3-methylbutanoate + NADP(+) = (2S)-2-acetolactate + NADPH + H(+). (2) (2R,3R)-2,3-dihydroxy-3-methylpentanoate + NADP(+) = (S)-2-ethyl-2-hydroxy-3-oxobutanoate + NADPH + H(+)
- IlvD, Dihydroxyacid dehydratase (COG0129; EC 4.2.1.9): Q7A_RS00135 (WP_014705265.1, 617 aa), Q7A_RS04010 (WP_014706054.1, 557 aa), Q7A_RS10670 (WP_014707369.1, 607 aa)
  (2R)-2,3-dihydroxy-3-methylbutanoate = 3-methyl-2-oxobutanoate + H2O
- LeuA, Isopropylmalate synthase (COG0119; EC 2.3.3.13): Q7A_RS05360 (WP_089418506.1, 380 aa), Q7A_RS09955 (WP_014707227.1, 510 aa), Q7A_RS13340 (WP_014708143.1, 558 aa)
  3-methyl-2-oxobutanoate + acetyl-CoA + H2O = (2S)-2-isopropylmalate + CoA + H(+)
- LeuC, 3-isopropylmalate dehydratase large subunit (COG0065; EC 4.2.1.33): Q7A_RS14890 (WP_014707666.1, 467 aa)
  (2R,3S)-3-isopropylmalate = (2S)-2-isopropylmalate
- LeuD, 3-isopropylmalate dehydratase small subunit (COG0066; EC 4.2.1.33): Q7A_RS10735 (WP_041354560.1, 212 aa)
  (2R,3S)-3-isopropylmalate = (2S)-2-isopropylmalate
- IlvE, Branched-chain amino acid aminotransferase (COG0115; EC 2.6.1.42): Q7A_RS00075 (WP_041354149.1, 309 aa), Q7A_RS09800 (WP_014707196.1, 276 aa), Q7A_RS12475 (WP_014707971.1, 281 aa)
  L-leucine + 2-oxoglutarate = 4-methyl-2-oxopentanoate + L-glutamate
- AspB, Alanine aminotransferase (COG0436; EC 2.6.1.2): Q7A_RS05665 (WP_014706374.1, 399 aa), Q7A_RS07110 (WP_014706662.1, 395 aa), Q7A_RS09255 (WP_014707084.1, 399 aa), Q7A_RS13610 (WP_041354729.1, 392 aa)
  L-alanine + 2-oxoglutarate = pyruvate + L-glutamate
Not found in this genome: TyrB (COG1448)

Pathway or system: Isoleucine, leucine, valine biosynthesis.
